Organism: Ceratitis capitata. Proteins placed by automatic annotation (unreviewed entries).

Sub-pathway: nicotinate D-ribonucleotide from nicotinate
Step 1 of 1: nicotinate phosphoribosyltransferase (EC 6.3.4.21). Genes: PNCB (W8B1V5)
  5-phospho-alpha-D-ribose 1-diphosphate + nicotinate + ATP + H2O = nicotinate beta-D-ribonucleotide + ADP + phosphate + diphosphate [RHEA:36163]

Sub-pathway: deamido-NAD(+) from nicotinate D-ribonucleotide
Step 1 of 1: nicotinate-nucleotide adenylyltransferase (EC 2.7.7.18); nicotinamide-nucleotide adenylyltransferase (EC 2.7.7.1). Genes: NMNA1 (W8B3B0), CCAP1982_LOCUS2431 (A0A811U4H9), CCAP1982_LOCUS2414 (A0A811U8C1)
  nicotinate beta-D-ribonucleotide + ATP + H(+) = deamido-NAD(+) + diphosphate [RHEA:22860]
  beta-nicotinamide D-ribonucleotide + ATP + H(+) = diphosphate + NAD(+) [RHEA:21360]

Sub-pathway: quinolinate from L-kynurenine
Step 1 of 3: kynurenine 3-monooxygenase (EC 1.14.13.9). Genes: KMO (W8AKN7), CCAP1982_LOCUS21652 (A0A811VBF6)
  L-kynurenine + NADPH + O2 + H(+) = 3-hydroxy-L-kynurenine + NADP(+) + H2O [RHEA:20545]

Not placed at a step:
Other members. Genes: CCAP1982_LOCUS7002 (A0A811UGR0)

Pathway: NAD(+) biosynthesis (cofactor biosynthesis) in Ceratitis capitata.
